# Pentose and glucuronate interconversions - Lachnospiraceae bacterium KM106-2
KEGG pathway lbx00040
Organism: Lachnospiraceae bacterium KM106-2 (Prokaryotes > Bacteria > Clostridia > unclassified Lachnospiraceae)
Derived from the reference map by orthology, which does not show that the pathway is active here.
Class: Metabolism > Carbohydrate metabolism

Reactions:
  UDP-glucose <=> UDP-glucuronate. UDP-glucose + H2O + 2 NAD+ <=> UDP-glucuronate + 2 NADH + 2 H+ (R00286, EC 1.1.1.22). Catalysed by UDPglucose 6-dehydrogenase: lbkm_1607.
  beta-D-Glucuronoside => D-Glucuronate. H2O + beta-D-Glucuronoside <=> D-Glucuronate + Alcohol (R01478, EC 3.2.1.31). Catalysed by beta-glucuronidase: lbkm_3628.
  D-Xylulose <=> D-Xylulose 5-phosphate. ATP + D-Xylulose <=> ADP + D-Xylulose 5-phosphate (R01639, EC 2.7.1.17). Catalysed by xylulokinase: lbkm_2508.
  L-Xylulose <=> L-Xylulose 1-phosphate. ATP + L-Xylulose <=> ADP + L-Xylulose 1-phosphate (R01902, EC 2.7.1.5). Catalysed by rhamnulokinase: lbkm_0162.
  L-Xylulose 1-phosphate <=> Glycerone phosphate + Glycolaldehyde (R01785, EC 4.1.2.19). Catalysed by rhamnulose-1-phosphate aldolase: lbkm_0164.
  D-Ribulose 5-phosphate <=> D-Xylulose 5-phosphate (R01529, EC 5.1.3.1). Catalysed by ribulose-phosphate 3-epimerase: lbkm_1706.
  D-Ribitol 5-phosphate <=> D-Ribulose 5-phosphate. D-Ribitol 5-phosphate + NADP+ <=> D-Ribulose 5-phosphate + NADPH + H+ (R01525, EC 1.1.1.405). Catalysed by ribitol-5-phosphate 2-dehydrogenase (NADP+): lbkm_2932.
  D-Ribulose 1-phosphate <=> Glycerone phosphate + Glycolaldehyde (R12696, EC 4.1.2.17). Catalysed by L-fuculose-phosphate aldolase: lbkm_4045.
  L-Arabinose <=> L-Ribulose (R01761, EC 5.3.1.4). Catalysed by L-arabinose isomerase: lbkm_3810.
  L-Ribulose 5-phosphate <=> D-Xylulose 5-phosphate (R05850, EC 5.1.3.4). Catalysed by L-ribulose-5-phosphate 4-epimerase: lbkm_3812.
  D-Ribitol 5-phosphate <=> CDP-ribitol. CTP + D-Ribitol 5-phosphate <=> Diphosphate + CDP-ribitol (R02921, EC 2.7.7.40). Catalysed by D-ribitol-5-phosphate cytidylyltransferase: lbkm_2933.
